EMBL GEMs Mycobacterium mageritense DSM 44476 CIP 104973: Fatty Acid Degradation
Organism: Mycobacterium mageritense DSM 44476 CIP 104973
3 reactions and 9 genes.
The model file names no subsystems; reactions are grouped by the subsystem or pathway that their identifiers have in BiGG, VMH, KEGG or MetaCyc, so a group may be only a fragment of its pathway.

reaction | equation | compartment | EC | gene rule | PMID
ACOAD1: Acyl-CoA dehydrogenase (butanoyl-CoA) | Crotonoyl-CoA + H+ + NADH → Butanoyl-CoA + NAD+ | cytosol | 1.3.99.2 | WP_036428480.1 or WP_036432231.1 or WP_036442425.1 or WP_036442739.1 or WP_051578406.1 | -
ACOAD2: Acyl-CoA dehydrogenase (hexanoyl-CoA) | H+ + Trans-Hex-2-enoyl-CoA + NADH → Hexanoyl-CoA (n-C6:0CoA) + NAD+ | cytosol | 1.3.1.44 | WP_036428480.1 or WP_036432231.1 or WP_036442739.1 | -
FACOAL140: Fatty acid  CoA ligase  tetradecanoate | ATP + CoA + Tetradecanoate (n-C14:0) → AMP + Diphosphate + Tetradecanoyl-CoA (n-C14:0CoA) | cytosol | - | WP_036432420.1 or WP_036433706.1 or WP_036436453.1 or WP_036441706.1 | -

Genes: WP_036428480.1, WP_036432231.1, WP_036442425.1, WP_036442739.1, WP_051578406.1, WP_036432420.1, WP_036433706.1, WP_036436453.1, WP_036441706.1